# Protein homeostasis > autophagy > initiation complex > kinase component ATG1

Organism: Zea mays
Source: MapMan bin assignment (MapMan store resource 537)

Genes assigned to this bin (4):
LOC100382597 LOC100272338 LOC100217148 LOC103634282

Identifier: 19.3.1.1
Parent bin: Protein homeostasis > autophagy > initiation complex
